Organism: Dioscorea rotundata

Inferred computationally, by protein orthology, from the curated rice pathway; names of forms and residue numbers follow that pathway's proteins.

Steps, following the curated links (steps without a link are placed after those that make their inputs):

Step 1. Conversion of arginine to ornithine
Reaction: H2O + L-Arg → Urea + L-Orn
Compartment: mitochondrial matrix
Enzyme or catalyst: LOC120259537, arginase activity (EC 3.5.3.1)
Where:
  L-Arg = L-argininium(1+)
  L-Orn = L-ornithinium(1+)
Leads to: step 2

Step 2. Conversion of ornithine to glutamate g-semialdehyde
Reaction: L-Orn + 2OG → L-Glu5S + L-Glu
Compartment: mitochondrial matrix
Enzyme or catalyst: LOC120267486, L-ornithine transaminase activity (EC 2.6.1.13)
Where:
  2OG = 2-oxoglutarate(2-)
  L-Glu5S = L-glutamic 5-semialdehyde zwitterion
  L-Glu = L-glutamate(1-)

Step 3. Conversion of P5C to L-Pro
Reaction: 1PYR-5COOH + NAD(P)H + H+ → L-Pro + NAD(P)+
Compartment: cytosol
Enzyme or catalyst: LOC120265606, pyrroline-5-carboxylate reductase activity (EC 1.5.1.2)
Where:
  1PYR-5COOH = (S)-1-pyrroline-5-carboxylate
  L-Pro = L-proline zwitterion

Step 4. Conversion of P5C to glutamate
Reaction: 1PYR-5COOH + NAD+ → NADH + H+ + L-Glu
Compartment: mitochondrial matrix
Enzyme or catalyst: LOC120259174, L-glutamate gamma-semialdehyde dehydrogenase (NAD+) activity (EC 1.2.1.88)

Genes (4): LOC120259174, LOC120259537, LOC120265606, LOC120267486

Name of the pathway: Arginine degradation
Plant Reactome R-DRO-1119289; GO: obsolete L-arginine catabolic process to proline via ornithine (GO:0010121)

Part of: Amino acid biosynthesis